AMP biosynthesis via salvage pathway in Metamycoplasma phocicerebrale

Class: Purine metabolism. Proteins placed by automatic annotation (unreviewed entries).

Sub-pathway: AMP from ADP
Step 1 of 1: adenylate kinase (EC 2.7.4.3). Genes: adk (DMC14_002140, A0A3T0TU65)
  AMP + ATP = 2 ADP [RHEA:12973]

Sub-pathway: AMP from adenine
Step 1 of 1: adenine phosphoribosyltransferase (EC 2.4.2.7). Genes: apt (DMC14_000965, A0A3T0TTJ6)
  AMP + diphosphate = 5-phospho-alpha-D-ribose 1-diphosphate + adenine [RHEA:16609]
